A KEGG organism pathway
Organism: Brevundimonas albigilva (Prokaryotes > Bacteria > Alphaproteobacteria > Brevundimonas)
Projected from a reference pathway through KEGG orthologs, so not all of it need apply to this organism.

Interactions and regulation (reference wiring, genes placed by orthology)
- M8231_10795 [pleC] activates M8231_08825 [pleD] by phosphorylation.
- M8231_10795 [pleC] inhibits M8231_08830 [divK] by dephosphorylation.
- M8231_10795 [pleC] binds M8231_01925 [divJ].
- M8231_08830 [divK] inhibits M8231_01660 [cckA].
- M8231_01660 [cckA] activates M8231_10805 [chpT] by phosphorylation.
- M8231_10805 [chpT] activates M8231_01955 [ctrA] by phosphorylation.
- M8231_10805 [chpT] inhibits M8231_14875 [cpdR] by phosphorylation.
- M8231_01955 [ctrA] induces expression of M8231_08830 [divK], hfaA, hfaB, M8231_11230 [ftsQ], ftsZ, ftsA, M8231_11325 [ftsW], murG, M8231_11260 [ccrM], M8231_15785 [flp]/M8231_15790 [flp] and M8231_08825 [pleD].
- M8231_01925 [divJ] activates M8231_08830 [divK] and M8231_08825 [pleD] by phosphorylation.
- dnaA induces expression of M8231_09275 [dnaB].
- lon inhibits M8231_11260 [ccrM].
- The complex of M8231_07530 [clpP] + clpX inhibits M8231_01955 [ctrA].
- The complex of M8231_07530 [clpP] + clpX inhibits M8231_14875 [cpdR].

Genes
- lon (M8231_06755): endopeptidase La [K01338; EC 3.4.21.53]
- M8231_07530: ATP-dependent Clp protease proteolytic subunit [K01358; EC 3.4.21.92]
- dnaA (M8231_01820): chromosomal replication initiator protein DnaA [K02313]
- M8231_09275: replicative DNA helicase [K02314; EC 5.6.2.3]
- M8231_08825: PleD family two-component system response regulator [K02488; EC 2.7.7.65]
- murG (M8231_11320): undecaprenyldiphospho-muramoylpentapeptide beta-N-acetylglucosaminyltransferase [K02563; EC 2.4.1.227]
- M8231_15785: Flp family type IVb pilin [K02651]
- M8231_15790: Flp family type IVb pilin [K02651]
- ftsZ (M8231_11220): cell division protein FtsZ [K03531]
- clpX (M8231_07520): ATP-dependent Clp protease ATP-binding subunit ClpX [K03544]
- M8231_11325: putative lipid II flippase FtsW [K03588; EC 2.4.99.28]
- M8231_11230: FtsQ-type POTRA domain-containing protein [K03589]
- ftsA (M8231_11225): cell division protein FtsA [K03590]
- M8231_10795: ATP-binding protein [K07716; EC 2.7.13.3]
- M8231_01925: HAMP domain-containing histidine kinase [K11357; EC 2.7.13.3]
- M8231_08830: response regulator [K11443]
- rseP (M8231_06995): RIP metalloprotease RseP [K11749; EC 3.4.24.-]
- M8231_11260: site-specific DNA-methyltransferase [K13581; EC 2.1.1.72]
- M8231_01955: response regulator transcription factor [K13584]
- hfaA (M8231_08745): holdfast attachment protein HfaA [K13585]
- hfaB (M8231_08750): holdfast attachment protein HfaB [K13586]
- M8231_01660: response regulator [K13587; EC 2.7.13.3]
- M8231_10805: histidine phosphotransferase family protein [K13588]
- M8231_14875: response regulator [K13589]
- M8231_07930: diguanylate cyclase [K13591]

Name of this pathway: Cell cycle - Caulobacter - Brevundimonas albigilva
KEGG pathway balb04112
Class: Cellular Processes > Cell growth and death
